Riboflavin/FAD biosynthesis in Actinoalloteichus hoggarensis DSM 45943

Genome GCF_002234535.1 (Actinomycetota); 8 of 12 orthologous groups present.

- ribA, GTP cyclohydrolase II (COG0807; EC 3.5.4.25): AHOG_RS11660 (WP_093941377.1, 443 aa)
- ArfB, 2-amino-5-formylamino-6-ribosylaminopyrimidin-4-one 5'-monophosphate deformylase (COG1402; EC 3.5.1.102): AHOG_RS10105 (WP_245856956.1, 243 aa)
- RibD1, Diaminohydroxyphosphoribosylaminopyrimidine deaminase (COG0117; EC 3.5.4.26): AHOG_RS13275 (WP_093944423.1, 155 aa)
- RibD2, 5-amino-6-(5-phosphoribosylamino)uracil reductase (COG1985; EC 1.1.1.193): AHOG_RS09820 (WP_093941083.1, 229 aa), AHOG_RS21640 (WP_245856371.1, 279 aa)
- RibB, 3,4-dihydroxy-2-butanone 4-phosphate synthase (COG0108; EC 4.1.99.12): AHOG_RS11660 (WP_093941377.1, 443 aa)
- RibE, 6,7-dimethyl-8-ribityllumazine synthase (COG0054; EC 2.5.1.78): AHOG_RS11665 (WP_093941378.1, 164 aa)
- RibC, Riboflavin synthase (COG0307; EC 2.5.1.9): AHOG_RS11655 (WP_093941376.1, 211 aa)
- RibF1, FAD synthase (COG0196; EC 2.7.7.2): AHOG_RS08780 (WP_093944295.1, 317 aa)
Not found in this genome: gch3 (COG2429), RibCA (COG1731), RifK (COG1339), RibL (COG0615)
